Organism: Parvicella tangerina AS29M-1, genome GCF_907165195.1 (Bacteroidota); 5 of 9 orthologous groups of one pathway present.

- NadC, Nicotinate-nucleotide pyrophosphorylase (COG0157; EC 2.4.2.19): NYQ84_RS14555 (WP_258543143.1, 278 aa)
- NadD, Nicotinate mononucleotide adenylyltransferase (COG1057; EC 2.7.7.18): NYQ84_RS06135 (WP_258541444.1, 218 aa)
- NadE, NAD+ synthase (COG0171; EC 6.3.1.5): NYQ84_RS14150 (WP_258543065.1, 258 aa)
- PncC, Nicotinamide mononucleotide deamidase (COG1546; EC 3.5.1.42): NYQ84_RS10815 (WP_258542423.1, 412 aa)
- NadR3, Ribosylnicotinamide kinase (COG3172; EC 2.7.1.22): NYQ84_RS13575 (WP_258542951.1, 167 aa)
Not found in this genome: NadB (COG0029), NadA (COG0379), PncB (COG1488), NadR (COG1056)

Pathway or system: NAD biosynthesis.
